L-lysine biosynthesis via DAP pathway in Marilutibacter aestuarii

Class: Amino-acid biosynthesis. Proteins placed by automatic annotation (unreviewed entries).

Sub-pathway: (S)-tetrahydrodipicolinate from L-aspartate
Step 1 of 4: aspartate kinase (EC 2.7.2.4); homoserine dehydrogenase (EC 1.1.1.3). Genes: thrA (FKV25_00210, A0A508ATA0)
  L-aspartate + ATP = 4-phospho-L-aspartate + ADP [RHEA:23776]
  L-homoserine + NAD(+) = L-aspartate 4-semialdehyde + NADH + H(+) [RHEA:15757]
  L-homoserine + NADP(+) = L-aspartate 4-semialdehyde + NADPH + H(+) [RHEA:15761]
Step 2 of 4: aspartate-semialdehyde dehydrogenase (EC 1.2.1.11). Genes: asd (FKV25_08160, A0A508AED9)
  L-aspartate 4-semialdehyde + phosphate + NADP(+) = 4-phospho-L-aspartate + NADPH + H(+) [RHEA:24284]
Step 3 of 4: 4-hydroxy-tetrahydrodipicolinate synthase (EC 4.3.3.7). Genes: dapA (FKV25_12840, A0A507ZUW5)
  L-aspartate 4-semialdehyde + pyruvate = (2S,4S)-4-hydroxy-2,3,4,5-tetrahydrodipicolinate + H2O + H(+) [RHEA:34171]
Step 4 of 4: 4-hydroxy-tetrahydrodipicolinate reductase (EC 1.17.1.8). Genes: dapB (FKV25_11385, A0A507ZXY3)
  (S)-2,3,4,5-tetrahydrodipicolinate + NADP(+) + H2O = (2S,4S)-4-hydroxy-2,3,4,5-tetrahydrodipicolinate + NADPH + H(+) [RHEA:35331]
  (S)-2,3,4,5-tetrahydrodipicolinate + NAD(+) + H2O = (2S,4S)-4-hydroxy-2,3,4,5-tetrahydrodipicolinate + NADH + H(+) [RHEA:35323]

Sub-pathway: LL-2,6-diaminopimelate from (S)-tetrahydrodipicolinate (succinylase route)
Step 1 of 3: 2,3,4,5-tetrahydropyridine-2,6-dicarboxylate N-succinyltransferase (EC 2.3.1.117). Genes: dapD (FKV25_02295, A0A508AYZ5)
  (S)-2,3,4,5-tetrahydrodipicolinate + succinyl-CoA + H2O = (S)-2-succinylamino-6-oxoheptanedioate + CoA [RHEA:17325]
Step 3 of 3: succinyl-diaminopimelate desuccinylase (EC 3.5.1.18). Genes: dapE (FKV25_02305, A0A508ARL8)
  N-succinyl-(2S,6S)-2,6-diaminopimelate + H2O = (2S,6S)-2,6-diaminopimelate + succinate [RHEA:22608]

Sub-pathway: DL-2,6-diaminopimelate from LL-2,6-diaminopimelate
Step 1 of 1: diaminopimelate epimerase (EC 5.1.1.7). Genes: dapF (FKV25_01330, A0A508AN70)
  (2S,6S)-2,6-diaminopimelate = meso-2,6-diaminopimelate [RHEA:15393]

Not placed at a step:
Other members. Genes: FKV25_00980 (A0A508ASW7)
